Organism: Pseudoroseicyclus tamaricis. Proteins placed by automatic annotation (unreviewed entries).

Sub-pathway: D-fructose 6-phosphate from N-acetylneuraminate
Step 5 of 5: glucosamine-6-phosphate deaminase (EC 3.5.99.6). Genes: nagB (GZA08_08970, A0A6B2JWQ6)
  alpha-D-glucosamine 6-phosphate + H2O = beta-D-fructose 6-phosphate + NH4(+) [RHEA:12172]

Pathway: N-acetylneuraminate degradation (amino-sugar metabolism) in Pseudoroseicyclus tamaricis.
